SNARE interactions in vesicular transport - Chlamydomonas reinhardtii
KEGG pathway cre04130
Organism: Chlamydomonas reinhardtii (Eukaryotes > Plants > Green algae > Chlorophyceae)
Derived from the reference map by orthology, which does not show that the pathway is active here.
Only part of this genome's gene assignments is listed here.
Class: Genetic Information Processing > Folding, sorting and degradation

[Genes]
CHLRE_13g588550v5: uncharacterized protein [K08486]
CHLRE_02g099000v5: uncharacterized protein [K08506]
CHLRE_04g224750v5: uncharacterized protein [K08515]
CHLRE_04g224800v5: uncharacterized protein [K08515]
CHLRE_04g225850v5: uncharacterized protein [K08515]
CHLRE_04g225900v5: uncharacterized protein [K08515]
CHLRE_06g278172v5: uncharacterized protein [K08515]
